A KEGG organism pathway
Organism: Pantoea alhagi (Prokaryotes > Bacteria > Enterobacteria > Pantoea)
Genes are placed on KEGG's reference pathway by orthology. The organism may not use every step.

Reaction sequence 1
Step 1: D-Glucose 1-phosphate => dTDP-glucose. dTTP + D-Glucose 1-phosphate <=> Diphosphate + dTDP-glucose (R02328, EC 2.7.7.24). Catalysed by glucose-1-phosphate thymidylyltransferase: B1H58_08540, B1H58_15715.
Step 2: dTDP-glucose => dTDP-4-oxo-6-deoxy-D-glucose. dTDP-glucose <=> dTDP-4-oxo-6-deoxy-D-glucose + H2O (R06513, EC 4.2.1.46). Catalysed by dTDP-glucose 4,6-dehydratase: B1H58_08535.
Step 3: dTDP-4-oxo-6-deoxy-D-glucose <=> dTDP-4-dehydro-beta-L-rhamnose (R06514, EC 5.1.3.13). Catalysed by dTDP-4-dehydrorhamnose 3,5-epimerase: B1H58_15710.
Step 4: dTDP-4-dehydro-beta-L-rhamnose => dTDP-L-rhamnose. dTDP-L-rhamnose + NADP+ <=> dTDP-4-dehydro-beta-L-rhamnose + NADPH + H+ (R02777, EC 1.1.1.133). Catalysed by dTDP-4-dehydrorhamnose reductase: B1H58_15705.

Reaction sequence 2
Step 1: UDP-N-acetyl-alpha-D-glucosamine => UDP-2-acetamido-2,6-dideoxy-beta-L-arabino-hexos-4-ulose. UDP-N-acetyl-alpha-D-glucosamine <=> UDP-2-acetamido-2,6-dideoxy-beta-L-arabino-hexos-4-ulose + H2O (R09697, EC 4.2.1.115). Catalysed by UDP-N-acetylglucosamine 4,6-dehydratase: B1H58_14575.
Step 2: UDP-2-acetamido-2,6-dideoxy-beta-L-arabino-hexos-4-ulose <=> UDP-2-acetamido-2,6-dideoxy-beta-L-lyxo-4-hexulose (R12553, EC 1.1.1.367). Catalysed by UDP-2-acetamido-2,6-beta-L-arabino-hexul-4-ose reductase: B1H58_14580.
Step 3: UDP-2-acetamido-2,6-dideoxy-beta-L-lyxo-4-hexulose => UDP-2-acetamido-2,6-dideoxy-beta-L-talose. UDP-2-acetamido-2,6-dideoxy-beta-L-lyxo-4-hexulose + NADPH + H+ <=> UDP-2-acetamido-2,6-dideoxy-beta-L-talose + NADP+ (R12552, EC 1.1.1.367). Catalysed by UDP-2-acetamido-2,6-beta-L-arabino-hexul-4-ose reductase: B1H58_14580.
Step 4: UDP-2-acetamido-2,6-dideoxy-beta-L-talose <=> UDP-N-acetyl-beta-L-fucosamine (R10676, EC 5.1.3.28). Catalysed by UDP-N-acetyl-L-fucosamine synthase: B1H58_14585.

Reaction sequence 3
Step 1: D-Glucose 1-phosphate => dTDP-glucose. Reaction R02328 (B1H58_08540, B1H58_15715), as in step 1 of reaction sequence 1.
Step 2: dTDP-glucose => dTDP-4-oxo-6-deoxy-D-glucose. Reaction R06513 (B1H58_08535), as in step 2 of reaction sequence 1.
Step 3: dTDP-4-oxo-6-deoxy-D-glucose => dTDP-4-amino-4,6-dideoxy-D-galactose. dTDP-4-amino-4,6-dideoxy-D-galactose + 2-Oxoglutarate <=> dTDP-4-oxo-6-deoxy-D-glucose + L-Glutamate (R04438, EC 2.6.1.59). Catalysed by dTDP-4-amino-4,6-dideoxygalactose transaminase: B1H58_08550.
Step 4: dTDP-4-amino-4,6-dideoxy-D-galactose => dTDP-4-acetamido-4,6-dideoxy-alpha-D-galactose. Acetyl-CoA + dTDP-4-amino-4,6-dideoxy-D-galactose <=> CoA + dTDP-4-acetamido-4,6-dideoxy-alpha-D-galactose (R10142, EC 2.3.1.210). Catalysed by dTDP-4-amino-4,6-dideoxy-D-galactose acyltransferase: B1H58_08545.

Reaction sequence 4
Step 1: UDP-N-acetyl-alpha-D-glucosamine <=> UDP-N-acetyl-D-mannosamine (R00420, EC 5.1.3.14). Catalysed by UDP-N-acetylglucosamine 2-epimerase (non-hydrolysing): B1H58_08525.
Step 2: UDP-N-acetyl-D-mannosamine => UDP-N-acetyl-D-mannosaminouronate. UDP-N-acetyl-D-mannosamine + 2 NAD+ + H2O <=> UDP-N-acetyl-D-mannosaminouronate + 2 NADH + 2 H+ (R03317, EC 1.1.1.336). Catalysed by UDP-N-acetyl-D-mannosaminuronic acid dehydrogenase: B1H58_08530.

Further reactions
- UDP-glucose => UDP-glucuronate. UDP-glucose + H2O + 2 NAD+ <=> UDP-glucuronate + 2 NADH + 2 H+ (R00286, EC 1.1.1.22). Catalysed by UDPglucose 6-dehydrogenase: B1H58_16725.
- D-Glucose 1-phosphate <=> UDP-glucose. UTP + D-Glucose 1-phosphate <=> Diphosphate + UDP-glucose (R00289, EC 2.7.7.9). Catalysed by UTP--glucose-1-phosphate uridylyltransferase: B1H58_16720, B1H58_14540.
- N-Acetyl-alpha-D-glucosamine 1-phosphate => UDP-N-acetyl-alpha-D-glucosamine. UTP + N-Acetyl-alpha-D-glucosamine 1-phosphate <=> Diphosphate + UDP-N-acetyl-alpha-D-glucosamine (R00416, EC 2.7.7.23). Catalysed by bifunctional UDP-N-acetylglucosamine pyrophosphorylase / glucosamine-1-phosphate N-acetyltransferase: B1H58_07640.

Other genes on the map
- B1H58_14545: UDP-glucose 4-epimerase GalE [K01784; EC 5.1.3.2]
- B1H58_02230: amine oxidase [K01854; EC 5.4.99.9]
- B1H58_16730: protein CapI [K08679; EC 5.1.3.6]
- B1H58_15010: mannose-6-phosphate isomerase [K01809; EC 5.3.1.8]
- B1H58_17850: mannose-6-phosphate isomerase [K01809; EC 5.3.1.8]

Compounds on the reference map, across all species
UDP-glucose; UDP-N-acetyl-alpha-D-glucosamine; UDP-alpha-D-galactose; D-Fructose 6-phosphate; GDP-mannose; D-Glucose 1-phosphate; CMP-N-acetylneuraminate; UDP-glucuronate; UDP-N-acetyl-D-galactosamine; N-Acetylneuraminate; D-Mannose 6-phosphate; GDP-L-fucose; CDP-glucose; UDP-D-galacturonate; D-Mannose 1-phosphate; N-Acetyl-D-mannosamine; dTDP-4-dehydro-beta-L-rhamnose; dTDP-glucose; UDP-N-acetyl-D-mannosamine; CDP-4-dehydro-6-deoxy-D-glucose; GDP-4-dehydro-6-deoxy-D-mannose; CDP-abequose; UDP-L-iduronate; GDP-6-deoxy-D-talose; GDP-6-deoxy-D-mannose; dTDP-6-deoxy-beta-L-talose; dTDP-L-rhamnose; CDP-3,6-dideoxy-D-glucose; CDP-3,6-dideoxy-D-mannose; UDP-alpha-D-galactofuranose; dTDP-4-amino-4,6-dideoxy-D-glucose; CDP-4-dehydro-3,6-dideoxy-D-glucose; dTDP-4-amino-4,6-dideoxy-D-galactose; N-Acetyl-alpha-D-glucosamine 1-phosphate; UDP-N-acetyl-2-amino-2-deoxy-D-glucuronate; UDP-2-acetamido-4-dehydro-2,6-dideoxyglucose; UDP-2-acetamido-4-amino-2,4,6-trideoxy-alpha-D-glucose; dTDP-4-acetamido-4,6-dideoxy-D-glucose; UDP-N-acetyl-D-mannosaminouronate; dTDP-D-fucose; dTDP-4-oxo-6-deoxy-D-glucose; dTDP-3-oxo-6-deoxy-D-glucose; dTDP-3-amino-3,6-dideoxy-D-glucose; UDP-N-acetyl-D-galactosaminuronic acid; CDP-4-dehydro-3,6-dideoxy-D-glucose epimer; CDP-ascarylose; UDP-2,3-diacetamido-2,3-dideoxy-alpha-D-glucuronate; UDP-2,3-diacetamido-2,3-dideoxy-alpha-D-mannuronate; UDP-2-acetamido-2,6-dideoxy-beta-L-arabino-hexos-4-ulose; dTDP-3-amino-3,6-dideoxy-alpha-D-galactopyranose; dTDP-3-dehydro-6-deoxy-alpha-D-galactopyranose; UDP-4-amino-4,6-dideoxy-N-acetyl-beta-L-altrosamine; UDP-2,4-bis(acetamido)-2,4,6-trideoxy-beta-L-altropyranose; 2,4-Bis(acetamido)-2,4,6-trideoxy-beta-L-altropyranose; Pseudaminic acid; CMP-pseudaminic acid; dTDP-3-acetamido-3,6-dideoxy-alpha-D-galactopyranose; UDP-2-acetamido-3-amino-2,3-dideoxy-alpha-D-glucuronate; UDP-2-acetamido-2-deoxy-alpha-D-ribo-hex-3-uluronate; dTDP-4-acetamido-4,6-dideoxy-alpha-D-galactose; GDP-4-dehydro-3,6-dideoxy-alpha-D-mannose; GDP-beta-L-colitose; GDP-4-amino-4,6-dideoxy-alpha-D-mannose; GDP-4-acetamido-4,6-dideoxy-alpha-D-mannose; dTDP-alpha-D-fucofuranose; UDP-2-acetamido-2,6-dideoxy-beta-L-talose; UDP-2-acetamido-2,6-dideoxy-beta-L-lyxo-4-hexulose; UDP-N-acetyl-beta-L-fucosamine; UDP-2-acetamido-2-deoxy-alpha-D-galacturonamide; UDP-2,3-dideoxy-2-acetamido-3-acetamidino-alpha-D-mannuronic acid; UDP-2-acetamido-4-(D-alanylamino)-2,4,6-trideoxy-alpha-D-glucopyranose; UDP-2-acetamido-4-(D-alanylamino)-2,4,6-trideoxy-alpha-D-mannopyranose; 2-Acetamido-4-(D-alanylamino)-2,4,6-trideoxy-D-mannopyranose; 5-N-Acetyl-7-N-(D-alanyl)-legionaminic acid; CMP-5-N-acetyl-7-N-(D-alanyl)-legionaminic acid; UDP-2,4-diacetamido-2,4,6-trideoxy-beta-L-idose; UDP-2,4-diacetamido-2,4,6-trideoxy-beta-L-gulose; 2,4-Diacetamido-2,4,6-trideoxy-beta-L-gulose; 5,7-Diacetamido-3,5,7,9-tetradeoxy-L-glycero-D-galacto-non-2-ulosonic acid; CMP-5,7-diacetamido-3,5,7,9-tetradeoxy-L-glycero-D-galacto-non-2-ulosonic acid; dTDP-3-acetamido-3,6-dideoxy-alpha-D-glucose; UDP-2-acetamido-2,6-dideoxy-beta-L-mannose; UDP-2-acetamido-2,6-dideoxy-beta-L-glucose; UDP-2-acetamido-2,6-dideoxy-alpha-D-galactose; UDP-2-acetamido-2,6-dideoxy-alpha-D-glucose; UDP-2,6-dideoxy-2-acetamidino-beta-L-galactose; UDP-4-amino-4,6-dideoxy-N-acetyl-beta-L-idosamine; GDP-N-formyl-alpha-D-perosamine; UDP-2-acetamido-4-amino-2,4,6-trideoxy-D-galactose; UDP-2-acetamido-2-deoxy-L-altruronic acid

Name of this pathway: O-Antigen nucleotide sugar biosynthesis - Pantoea alhagi
KEGG pathway palh00541
Class: Metabolism > Glycan biosynthesis and metabolism

The O-antigen is a repetitive glycan polymer with a repeat unit of two to six sugar residues, and comprises the outermost and immunogenic domain of the lipopolysaccharide (map00540). Most of the sugar residues are derived from nucleotide sugars and the genes for their biosynthesis seem to be well conserved among Gram-negative bacterial species. They include UDP-sugars synthesized from Glc-1P via UDP-Glc or from GlcNAc-1P via UDP-GlcNAc, GDP-sugars synthesized from Fru-6P via GDP-Man, and dTDP-sugars and CDP-sugars synthesized from Glc-1P via dTDP-Glc and CDP-Glc, respectively. CMP-sugars are also synthesized from UDP-GlcNAc. The O-antigen nucleotide sugar biosynthesis genes often form gene clusters with glycosyltransferase genes and other processing genes such as for translocation and polymerization.

Modules complete in this genome
- CMP-KDO biosynthesis, ribulose-5P => CMP-KDO (M00063)
- ADP-LDmanHep biosynthesis, sedoheptulose-7P => ADP-LDmanHep (M00064)
- dTDP-L-Rha biosynthesis, Glc-1P => dTDP-L-Rha (M00793)
- UDP-L-FucNAc biosynthesis, UDP-GlcNAc => UDP-L-FucNAc (M00923)
- UDP-ManNAcA biosynthesis, UDP-GlcNAc => UDP-ManNAcA (M01014)
- dTDP-D-Fuc4NAc biosynthesis, Glc-1P => dTDP-D-Fuc4NAc (M01025)

Related pathways
- Amino sugar and nucleotide sugar metabolism
